# Pentose phosphate pathway - Congregibacter variabilis
KEGG pathway cvb00030
Organism: Congregibacter variabilis (Prokaryotes > Bacteria > other Gammaproteobacteria > Congregibacter)
Genes are placed on KEGG's reference pathway by orthology. The organism may not use every step.
Class: Metabolism > Carbohydrate metabolism

The pentose phosphate pathway is a process of glucose turnover that produces NADPH as reducing equivalents and pentoses as essential parts of nucleotides. There are two different phases in the pathway. One is irreversible oxidative phase in which glucose-6P is converted to ribulose-5P by oxidative decarboxylation, and NADPH is generated. The other is reversible non-oxidative phase in which phosphorylated sugars are interconverted to generate xylulose-5P, ribulose-5P, and ribose-5P. Phosphoribosyl pyrophosphate (PRPP) formed from ribose-5P is an activated compound used in the biosynthesis of histidine and purine/pyrimidine nucleotides. This pathway map also shows the Entner-Doudoroff pathway where 6-P-gluconate is dehydrated and then cleaved into pyruvate and glyceraldehyde-3P.

Pentose phosphate pathway, non-oxidative phase, fructose-6P => ribose-5P (module M00007, complete in this genome)
1. D-Fructose 6-phosphate + D-Glyceraldehyde 3-phosphate <=> D-Erythrose 4-phosphate + D-Xylulose 5-phosphate (R01067, EC 2.2.1.1). Catalysed by transketolase: tkt (R0135_11305).
2. D-Erythrose 4-phosphate + D-Fructose 6-phosphate <=> Sedoheptulose 7-phosphate + D-Glyceraldehyde 3-phosphate. Sedoheptulose 7-phosphate + D-Glyceraldehyde 3-phosphate <=> D-Erythrose 4-phosphate + D-Fructose 6-phosphate (R08575, EC 2.2.1.2). Catalysed by transaldolase: tal (R0135_04630).
3. Sedoheptulose 7-phosphate + D-Glyceraldehyde 3-phosphate <=> D-Ribose 5-phosphate + D-Xylulose 5-phosphate (R01641, EC 2.2.1.1). Catalysed by transketolase: tkt.
4. D-Xylulose 5-phosphate <=> D-Ribulose 5-phosphate. D-Ribulose 5-phosphate <=> D-Xylulose 5-phosphate (R01529, EC 5.1.3.1). Catalysed by ribulose-phosphate 3-epimerase: rpe (R0135_14515).
5. D-Ribulose 5-phosphate <=> D-Ribose 5-phosphate. D-Ribose 5-phosphate <=> D-Ribulose 5-phosphate (R01056, EC 5.3.1.6). Catalysed by ribose 5-phosphate isomerase A: rpiA (R0135_11235).

Entner-Doudoroff pathway, glucose-6P => glyceraldehyde-3P + pyruvate (module M00008, complete in this genome)
1. beta-D-Glucose 6-phosphate => D-Glucono-1,5-lactone 6-phosphate. beta-D-Glucose 6-phosphate + NADP+ <=> D-Glucono-1,5-lactone 6-phosphate + NADPH + H+ (R02736, EC 1.1.1.363, 1.1.1.49). Catalysed by glucose-6-phosphate 1-dehydrogenase: zwf (R0135_05140).
2. D-Glucono-1,5-lactone 6-phosphate => 6-Phospho-D-gluconate. D-Glucono-1,5-lactone 6-phosphate + H2O <=> 6-Phospho-D-gluconate (R02035, EC 3.1.1.31). Catalysed by 6-phosphogluconolactonase: pgl (R0135_05135).
3. 6-Phospho-D-gluconate => 2-Dehydro-3-deoxy-6-phospho-D-gluconate. 6-Phospho-D-gluconate <=> 2-Dehydro-3-deoxy-6-phospho-D-gluconate + H2O (R02036, EC 4.2.1.12). Catalysed by phosphogluconate dehydratase: edd (R0135_05155).
4. 2-Dehydro-3-deoxy-6-phospho-D-gluconate <=> D-Glyceraldehyde 3-phosphate + Pyruvate (R05605, EC 4.1.2.14). Catalysed by 2-dehydro-3-deoxyphosphogluconate aldolase / (4S)-4-hydroxy-2-oxoglutarate aldolase: R0135_05145.

Pentose phosphate pathway (Pentose phosphate cycle) (module M00004, partly present)
1. beta-D-Glucose 6-phosphate => D-Glucono-1,5-lactone 6-phosphate. Reaction R02736 (zwf), as in step 1 of module M00008. Alternatively: beta-D-Glucose 6-phosphate + NAD+ <=> D-Glucono-1,5-lactone 6-phosphate + NADH + H+ (R10907, EC 1.1.1.363). Catalysed by glucose-6-phosphate 1-dehydrogenase: zwf.
2. D-Glucono-1,5-lactone 6-phosphate => 6-Phospho-D-gluconate. Reaction R02035 (pgl), as in step 2 of module M00008.
3. 6-Phospho-D-gluconate => D-Ribulose 5-phosphate. Reaction R01528 or R10221. No gene is listed for this step.
4. D-Ribulose 5-phosphate <=> D-Xylulose 5-phosphate. Reaction R01529 (rpe), as in step 4 of module M00007.
5. From the product of step 3: D-Ribulose 5-phosphate <=> D-Ribose 5-phosphate. Reaction R01056 (rpiA), as in step 5 of module M00007.
6. D-Ribose 5-phosphate + D-Xylulose 5-phosphate <=> Sedoheptulose 7-phosphate + D-Glyceraldehyde 3-phosphate. Reaction R01641 (tkt), as in step 3 of module M00007.
7. Sedoheptulose 7-phosphate + D-Glyceraldehyde 3-phosphate <=> D-Erythrose 4-phosphate + D-Fructose 6-phosphate. Reaction R08575 (tal), as in step 2 of module M00007.
8. D-Erythrose 4-phosphate + D-Xylulose 5-phosphate <=> D-Fructose 6-phosphate + D-Glyceraldehyde 3-phosphate. Reaction R01067 (tkt), as in step 1 of module M00007.
9. D-Fructose 6-phosphate <=> alpha-D-Glucose 6-phosphate. alpha-D-Glucose 6-phosphate <=> D-Fructose 6-phosphate (R13199, EC 5.3.1.9). Catalysed by glucose-6-phosphate isomerase: pgi (R0135_04165).
10. alpha-D-Glucose 6-phosphate <=> beta-D-Glucose 6-phosphate (R02739, EC 5.3.1.9). Catalysed by glucose-6-phosphate isomerase: pgi.

Formaldehyde assimilation, ribulose monophosphate pathway (module M00345, partly present)
1. D-Ribulose 5-phosphate + Formaldehyde <=> D-arabino-Hex-3-ulose 6-phosphate. Reaction R05338. No gene is listed for this step.
2. D-arabino-Hex-3-ulose 6-phosphate <=> D-Fructose 6-phosphate. Reaction R05339. No gene is listed for this step.
3. D-Fructose 6-phosphate => D-Fructose 1,6-bisphosphate. ATP + D-Fructose 6-phosphate <=> ADP + D-Fructose 1,6-bisphosphate (R00756, EC 2.7.1.11). Catalysed by ATP-dependent phosphofructokinase / diphosphate-dependent phosphofructokinase: R0135_08590.
4. D-Fructose 1,6-bisphosphate <=> D-Glyceraldehyde 3-phosphate. D-Fructose 1,6-bisphosphate <=> Glycerone phosphate + D-Glyceraldehyde 3-phosphate (R01068, EC 4.1.2.13). Catalysed by fructose-bisphosphate aldolase, class I: R0135_00840; fructose-bisphosphate aldolase, class II: fba (R0135_11290).

Further reactions
  D-Ribose 5-phosphate <=> 5-Phospho-alpha-D-ribose 1-diphosphate. ATP + D-Ribose 5-phosphate <=> AMP + 5-Phospho-alpha-D-ribose 1-diphosphate (R01049, EC 2.7.6.1). Catalysed by ribose-phosphate pyrophosphokinase: R0135_00910, R0135_07555.
  2-Dehydro-3-deoxy-D-gluconate => 2-Dehydro-3-deoxy-6-phospho-D-gluconate. ATP + 2-Dehydro-3-deoxy-D-gluconate <=> ADP + 2-Dehydro-3-deoxy-6-phospho-D-gluconate (R01541, EC 2.7.1.45). Catalysed by 2-dehydro-3-deoxygluconokinase: R0135_10595.
  D-Fructose 6-phosphate <=> D-Fructose 1,6-bisphosphate. Diphosphate + D-Fructose 6-phosphate <=> Orthophosphate + D-Fructose 1,6-bisphosphate (R00764, EC 2.7.1.90). Catalysed by ATP-dependent phosphofructokinase / diphosphate-dependent phosphofructokinase: R0135_08590.
  alpha-D-Glucose 6-phosphate <=> beta-D-Fructose 6-phosphate (R02740, EC 5.3.1.9). Catalysed by glucose-6-phosphate isomerase: pgi.
  D-Gluconic acid => 2-Keto-D-gluconic acid. D-Gluconic acid + FAD <=> 2-Keto-D-gluconic acid + FADH2 (R01741, EC 1.1.99.3). Catalysed by gluconate 2-dehydrogenase gamma chain: R0135_14320.
  D-Glucono-1,5-lactone => D-Gluconic acid. D-Glucono-1,5-lactone + H2O <=> D-Gluconic acid (R01519, EC 3.1.1.17). Catalysed by gluconolactonase: R0135_00225.
  D-Ribose <=> D-Ribose 5-phosphate. ATP + D-Ribose <=> ADP + D-Ribose 5-phosphate (R01051, EC 2.7.1.15). Catalysed by ribokinase: rbsK (R0135_12210).
  alpha-D-Ribose 1-phosphate <=> D-Ribose 5-phosphate (R01057, EC 5.4.2.2). Catalysed by phosphomannomutase / phosphoglucomutase: R0135_11475.
  2-Deoxy-D-ribose 5-phosphate <=> D-Glyceraldehyde 3-phosphate. 2-Deoxy-D-ribose 5-phosphate <=> D-Glyceraldehyde 3-phosphate + Acetaldehyde (R01066, EC 4.1.2.4). Catalysed by deoxyribose-phosphate aldolase: deoC (R0135_12205).
  Deoxyribose <=> 2-Deoxy-D-ribose 5-phosphate. 2-Deoxy-D-ribose 5-phosphate + ADP <=> Deoxyribose + ATP (R02750, EC 2.7.1.15, 2.7.1.229). Catalysed by ribokinase: rbsK.

Compounds on the reference map, across all species
Pyruvate; D-Glucose; D-Fructose 6-phosphate; D-Ribose 5-phosphate; D-Glyceraldehyde 3-phosphate; 5-Phospho-alpha-D-ribose 1-diphosphate; D-Ribose; 3-Phospho-D-glycerate; D-Glucono-1,5-lactone; D-Ribulose 5-phosphate; 2-Dehydro-3-deoxy-D-gluconate; beta-D-Glucose; D-Xylulose 5-phosphate; D-Gluconic acid; D-Glycerate; D-Erythrose 4-phosphate; 6-Phospho-D-gluconate; D-Fructose 1,6-bisphosphate; D-Glyceraldehyde; alpha-D-Ribose 1-phosphate; 2-Phospho-D-glycerate; alpha-D-Glucose 6-phosphate; 2-Deoxy-D-ribose 1-phosphate; 2-Deoxy-D-ribose 5-phosphate; D-Ribose 1,5-bisphosphate; beta-D-Glucose 6-phosphate; D-Ribulose 1,5-bisphosphate; 6-Phospho-2-dehydro-D-gluconate; D-Glucono-1,5-lactone 6-phosphate; Deoxyribose; Sedoheptulose; 2-Amino-2-deoxy-D-gluconate; 2-Dehydro-3-deoxy-6-phospho-D-gluconate; Sedoheptulose 7-phosphate; D-arabino-Hex-3-ulose 6-phosphate; 2-Keto-D-gluconic acid; D-Glucosaminate-6-phosphate

Modules complete in this genome
  PRPP biosynthesis, ribose-5P => PRPP (M00005)
  Pentose phosphate pathway, non-oxidative phase, fructose-6P => ribose-5P (M00007)
  Entner-Doudoroff pathway, glucose-6P => glyceraldehyde-3P + pyruvate (M00008)

Related pathways
  Glycolysis / Gluconeogenesis; Pentose and glucuronate interconversions; Galactose metabolism; Purine metabolism; Pyrimidine metabolism; Histidine metabolism; Glyoxylate and dicarboxylate metabolism; Vitamin B6 metabolism
